One subsystem of EMBL GEMs Arcobacter thereius LMG 24486, a genome-scale metabolic model of Arcobacter thereius LMG 24486: 3 reactions and 3 genes.
The model file names no subsystems; reactions are grouped by the subsystem or pathway that their identifiers have in BiGG, VMH, KEGG or MetaCyc, so a group may be only a fragment of its pathway.

reaction | equation | compartment | EC | gene rule | PMID
Carboxyspermidine dehydrogenase | L-Aspartate 4-semialdehyde + H+ + Nicotinamide adenine dinucleotide phosphate - reduced + Putrescine → H2O + Nicotinamide adenine dinucleotide phosphate + Carboxyspermidine | cytosol | 1.5.1.43 | WP_066184996.1 | -
Carboxynorspermidine decarboxylase | H+ + Carboxyspermidine → CO2 + Spermidine | cytosol | 4.1.1.96 | WP_066184995.1 | -
Ornithine transacetylase | N2-Acetyl-L-ornithine + L-Glutamate ⇌ N-Acetyl-L-glutamate + Ornithine | cytosol | 2.3.1.35 | WP_066187453.1 | -

Subsystem: Amino Acid Metabolism